Organism: Qipengyuania vulgaris. Proteins placed by automatic annotation (unreviewed entries).

Sub-pathway: UDP-N-acetyl-alpha-D-glucosamine from N-acetyl-alpha-D-glucosamine 1-phosphate
Step 1 of 1: UDP-N-acetylglucosamine diphosphorylase (EC 2.7.7.23); glucosamine-1-phosphate N-acetyltransferase (EC 2.3.1.157). Genes: glmU (GRI69_01795, A0A844XNI3)
  N-acetyl-alpha-D-glucosamine 1-phosphate + UTP + H(+) = UDP-N-acetyl-alpha-D-glucosamine + diphosphate [RHEA:13509]
  alpha-D-glucosamine 1-phosphate + acetyl-CoA = N-acetyl-alpha-D-glucosamine 1-phosphate + CoA + H(+) [RHEA:13725]

Pathway: UDP-N-acetyl-alpha-D-glucosamine biosynthesis (nucleotide-sugar biosynthesis) in Qipengyuania vulgaris.
